Lysosome - Microbacterium esteraromaticum
KEGG pathway mest04142
Organism: Microbacterium esteraromaticum (Prokaryotes > Bacteria > Actinomycetota > Microbacterium)
The steps and any description are KEGG's general ones. This genome's genes are matched to them by orthology.
Class: Cellular Processes > Transport and catabolism

Lysosomes are membrane-delimited organelles in animal cells serving as the cell's main digestive compartment to which all sorts of macromolecules are delivered for degradation. They contain more than 40 hydrolases in an acidic environment (pH of about 5). After synthesis in the ER, lysosomal enzymes are decorated with mannose-6-phosphate residues, which are recognized by mannose-6-phosphate receptors in the trans-Golgi network. They are packaged into clathrin-coated vesicles and are transported to late endosomes. Substances for digestion are acquired by the lysosomes via a series of processes including endocytosis, phagocytosis, and autophagy.

Genes:
PTQ19_14460: formylglycine-generating enzyme family protein [K13444; EC 1.8.3.7]
PTQ19_06285: alpha-L-fucosidase [K01206; EC 3.2.1.51]
PTQ19_06320: alpha-L-fucosidase [K01206; EC 3.2.1.51]
PTQ19_00175: family 20 glycosylhydrolase [K12373; EC 3.2.1.52]
PTQ19_03930: family 20 glycosylhydrolase [K12373; EC 3.2.1.52]
